Organism: Lupinus albus
Source: MapMan bin assignment (PLAZA 5.0)

Genes assigned to this bin (1):
- Lalb_Chr01g0000351

MapMan bin: Photosynthesis > photophosphorylation > photosystem II > PS-II complex > component PsbTn
Identifier: 1.1.1.2.10
Parent bin: Photosynthesis > photophosphorylation > photosystem II > PS-II complex
